# Ascorbate and aldarate metabolism - Pedobacter riviphilus
KEGG pathway prk00053
Organism: Pedobacter riviphilus (Prokaryotes > Bacteria > Bacteroidota > Pedobacter)
Derived from the reference map by orthology, which does not show that the pathway is active here.
Class: Metabolism > Carbohydrate metabolism

[UDP-GlcA/GalA biosynthesis, UDP-Glc => UDP-GlcA => UDP-GalA (module M00999, complete in this genome)]
1) UDP-glucose => UDP-glucuronate. UDP-glucose + H2O + 2 NAD+ <=> UDP-glucuronate + 2 NADH + 2 H+ (R00286, EC 1.1.1.22). Catalysed by UDPglucose 6-dehydrogenase: H9N25_24190.
2) UDP-glucuronate <=> UDP-D-galacturonate (R01385, EC 5.1.3.6). Catalysed by UDP-glucuronate 4-epimerase: H9N25_07800.

[Further reactions]
- L-Gulonate <=> L-Gulono-1,4-lactone. L-Gulono-1,4-lactone + H2O <=> L-Gulonate (R02933, EC 3.1.1.17). Catalysed by gluconolactonase: H9N25_12185.
- L-Ribulose 5-phosphate <=> D-Xylulose 5-phosphate (R05850, EC 5.1.3.4). Catalysed by L-ribulose-5-phosphate 4-epimerase: H9N25_08440.
- myo-Inositol => D-Glucuronate. myo-Inositol + Oxygen <=> D-Glucuronate + H2O (R01184, EC 1.13.99.1). Catalysed by inositol oxygenase: H9N25_06905.
- L-Galactose => L-Galactono-1,4-lactone. L-Galactose + NAD+ <=> L-Galactono-1,4-lactone + NADH + H+ (R07675, EC 1.1.1.122). Catalysed by D-threo-aldose 1-dehydrogenase: H9N25_04005.
- D-Glucuronolactone <=> D-Glucarate. D-Glucuronolactone + NAD+ + 2 H2O <=> D-Glucarate + NADH + H+ (R02957, EC 1.2.1.3). Catalysed by aldehyde dehydrogenase (NAD+): H9N25_20360.
- 2,5-Dioxopentanoate <=> 2-Oxoglutarate. 2,5-Dioxopentanoate + NADP+ + H2O <=> 2-Oxoglutarate + NADPH + H+ (R00264, EC 1.2.1.26, 1.2.1.3). Catalysed by aldehyde dehydrogenase (NAD+): H9N25_20360; 2,5-dioxopentanoate dehydrogenase: H9N25_06015.

[Modules complete in this genome]
- UDP-GlcA/GalA biosynthesis, UDP-Glc => UDP-GlcA => UDP-GalA (M00999)
